Organism: Megamonas hypermegale. Proteins placed by automatic annotation (unreviewed entries).

Sub-pathway: formate from pyruvate
Step 1 of 1: formate C-acetyltransferase (EC 2.3.1.54). Genes: pflB (SAMEA4364220_01200, A0A239TQ88)
  formate + acetyl-CoA = pyruvate + CoA [RHEA:11844]

Pathway: pyruvate fermentation (fermentation) in Megamonas hypermegale.
